Quorum sensing - Olsenella uli
KEGG pathway ols02024
Organism: Olsenella uli (Prokaryotes > Bacteria > Actinomycetota > Olsenella)
The steps and any description are KEGG's general ones. This genome's genes are matched to them by orthology.
Class: Cellular Processes > Cellular community - prokaryotes

Interactions and regulation (reference wiring, genes placed by orthology)
  Olsu_1458 [luxS] is linked to R-THMF (relation type not given).

Genes
  Olsu_1458: quorum-sensing autoinducer 2 (AI-2), LuxS [K07173; EC 4.4.1.21]
  Olsu_1018: Zn-dependent hydrolase including glyoxylase [K20257; EC 3.1.2.32]
  Olsu_1151: 3-deoxy-D-arabinoheptulosonate-7-phosphate synthase [K01626; EC 2.5.1.54]
  Olsu_1746: amino acid permease-associated region [K20265]
  Olsu_0754: amino acid/amide ABC transporter substrate-binding protein, HAAT family [K01999]
  Olsu_0755: amino acid/amide ABC transporter membrane protein 1, HAAT family [K01997]
  Olsu_0756: amino acid/amide ABC transporter membrane protein 2, HAAT family [K01998]
  Olsu_0757: amino acid/amide ABC transporter ATP-binding protein 1, HAAT family [K01995]
  Olsu_0758: amino acid/amide ABC transporter ATP-binding protein 2, HAAT family [K01996]
  Olsu_1266: extracellular solute-binding protein family 5 [K15580]
  Olsu_1288: extracellular solute-binding protein family 5 [K02035]
  Olsu_1325: extracellular solute-binding protein family 5 [K02035]
  Olsu_1324: binding-protein-dependent transport systems inner membrane component [K02033]
  Olsu_1287: binding-protein-dependent transport systems inner membrane component [K02033]
  Olsu_1265: binding-protein-dependent transport systems inner membrane component [K02033]
  Olsu_1323: binding-protein-dependent transport systems inner membrane component [K02034]
  Olsu_1286: ABC transporter related protein [K02031]
  Olsu_1264: binding-protein-dependent transport systems inner membrane component [K02034]
  Olsu_1322: oligopeptide/dipeptide ABC transporter, ATPase subunit [K02031]
  Olsu_1263: oligopeptide/dipeptide ABC transporter, ATPase subunit [K02031]
  Olsu_1285: ABC transporter related protein [K02032]
  Olsu_1321: oligopeptide/dipeptide ABC transporter, ATPase subunit [K02032]
  Olsu_1262: oligopeptide/dipeptide ABC transporter, ATPase subunit [K02032]
  Olsu_1784: membrane protein insertase, YidC/Oxa1 family [K03217]
  Olsu_1627: preprotein translocase, SecE subunit [K03073]
  Olsu_1267: preprotein translocase, SecG subunit [K03075]
  Olsu_1589: protein translocase subunit secY/sec61 alpha [K03076]
  Olsu_0145: protein translocase subunit secA [K03070; EC 7.4.2.8]
  Olsu_1047: signal recognition particle-docking protein FtsY [K03110]
  Olsu_1046: signal recognition particle subunit FFH/SRP54 (srp54) [K03106; EC 3.6.5.4]
